A KEGG organism pathway
Organism: Papilio machaon (common yellow swallowtail) (Eukaryotes > Animals > Insects > Lepidoptera)
The steps and any description are KEGG's general ones. This genome's genes are matched to them by orthology.

Reaction sequence 1:
1) beta-D-Glucose 6-phosphate => D-Glucono-1,5-lactone 6-phosphate. beta-D-Glucose 6-phosphate + NADP+ <=> D-Glucono-1,5-lactone 6-phosphate + NADPH + H+ (R02736, EC 1.1.1.363, 1.1.1.49). Catalysed by glucose-6-phosphate 1-dehydrogenase: Zw (106714252). Alternatively: beta-D-Glucose 6-phosphate + NAD+ <=> D-Glucono-1,5-lactone 6-phosphate + NADH + H+ (R10907, EC 1.1.1.363). Catalysed by glucose-6-phosphate 1-dehydrogenase: Zw.
2) D-Glucono-1,5-lactone 6-phosphate => 6-Phospho-D-gluconate. D-Glucono-1,5-lactone 6-phosphate + H2O <=> 6-Phospho-D-gluconate (R02035, EC 3.1.1.31). Catalysed by 6-phosphogluconolactonase: 6pgl (106715973).
3) 6-Phospho-D-gluconate => D-Ribulose 5-phosphate. 6-Phospho-D-gluconate + NADP+ <=> D-Ribulose 5-phosphate + CO2 + NADPH + H+ (R01528, EC 1.1.1.44). Catalysed by 6-phosphogluconate dehydrogenase: Pgd (106717054). Alternatively: 6-Phospho-D-gluconate + NAD+ <=> D-Ribulose 5-phosphate + CO2 + NADH + H+ (R10221, EC 1.1.1.343). Catalysed by 6-phosphogluconate dehydrogenase: Pgd.
4) D-Ribulose 5-phosphate <=> D-Xylulose 5-phosphate (R01529, EC 5.1.3.1). Catalysed by ribulose-phosphate 3-epimerase: Rpe (106720636).
5) From the product of step 3: D-Ribulose 5-phosphate <=> D-Ribose 5-phosphate. D-Ribose 5-phosphate <=> D-Ribulose 5-phosphate (R01056, EC 5.3.1.6). Catalysed by ribose 5-phosphate isomerase A: 106708717.
6) D-Ribose 5-phosphate + D-Xylulose 5-phosphate <=> Sedoheptulose 7-phosphate + D-Glyceraldehyde 3-phosphate. Sedoheptulose 7-phosphate + D-Glyceraldehyde 3-phosphate <=> D-Ribose 5-phosphate + D-Xylulose 5-phosphate (R01641, EC 2.2.1.1). Catalysed by transketolase: 106715547.
7) Sedoheptulose 7-phosphate + D-Glyceraldehyde 3-phosphate <=> D-Erythrose 4-phosphate + D-Fructose 6-phosphate (R08575, EC 2.2.1.2). Catalysed by transaldolase: Taldo (106708702).
8) D-Erythrose 4-phosphate + D-Xylulose 5-phosphate <=> D-Fructose 6-phosphate + D-Glyceraldehyde 3-phosphate. D-Fructose 6-phosphate + D-Glyceraldehyde 3-phosphate <=> D-Erythrose 4-phosphate + D-Xylulose 5-phosphate (R01067, EC 2.2.1.1). Catalysed by transketolase: 106715547.
9) D-Fructose 6-phosphate <=> alpha-D-Glucose 6-phosphate. alpha-D-Glucose 6-phosphate <=> D-Fructose 6-phosphate (R13199, EC 5.3.1.9). Catalysed by glucose-6-phosphate isomerase: Pgi (106718748).
10) alpha-D-Glucose 6-phosphate <=> beta-D-Glucose 6-phosphate (R02739, EC 5.3.1.9). Catalysed by glucose-6-phosphate isomerase: Pgi.

Further reactions:
* D-Fructose 6-phosphate => D-Fructose 1,6-bisphosphate. ATP + D-Fructose 6-phosphate <=> ADP + D-Fructose 1,6-bisphosphate (R00756, EC 2.7.1.11). Catalysed by 6-phosphofructokinase 1: 106708270, Pfk (106709078).
* D-Fructose 1,6-bisphosphate <=> D-Glyceraldehyde 3-phosphate. D-Fructose 1,6-bisphosphate <=> Glycerone phosphate + D-Glyceraldehyde 3-phosphate (R01068, EC 4.1.2.13). Catalysed by fructose-bisphosphate aldolase, class I: 106714498, 106714601.
* D-Ribose 5-phosphate <=> 5-Phospho-alpha-D-ribose 1-diphosphate. ATP + D-Ribose 5-phosphate <=> AMP + 5-Phospho-alpha-D-ribose 1-diphosphate (R01049, EC 2.7.6.1). Catalysed by ribose-phosphate pyrophosphokinase: 106710004, Prps (106710304).
* D-Fructose 1,6-bisphosphate => D-Fructose 6-phosphate. D-Fructose 1,6-bisphosphate + H2O <=> D-Fructose 6-phosphate + Orthophosphate (R00762, EC 3.1.3.11). Catalysed by fructose-1,6-bisphosphatase I: fbp (106710065).
* alpha-D-Glucose 6-phosphate <=> beta-D-Fructose 6-phosphate (R02740, EC 5.3.1.9). Catalysed by glucose-6-phosphate isomerase: Pgi.
* D-Glycerate => 2-Phospho-D-glycerate. D-Glycerate + ATP <=> 2-Phospho-D-glycerate + ADP (R08572, EC 2.7.1.165). Catalysed by glycerate 2-kinase: 106720495.
* D-Glucose => D-Glucono-1,5-lactone. D-Glucose + Quinone <=> D-Glucono-1,5-lactone + Hydroquinone (R00305, EC 1.1.5.9). Catalysed by glucose 1-dehydrogenase (FAD, quinone): Gld (106712727), 106714475, 106721233.
* D-Glucono-1,5-lactone => D-Gluconic acid. D-Glucono-1,5-lactone + H2O <=> D-Gluconic acid (R01519, EC 3.1.1.17). Catalysed by gluconolactonase: 106714622, 106714623, 106714625, 106714631, 106715464, 106715486.
* D-Ribose <=> D-Ribose 5-phosphate. ATP + D-Ribose <=> ADP + D-Ribose 5-phosphate (R01051, EC 2.7.1.15). Catalysed by ribokinase: 106719903.
* alpha-D-Ribose 1-phosphate <=> D-Ribose 5-phosphate (R01057, EC 5.4.2.2, 5.4.2.7). Catalysed by phosphoglucomutase: Pgm1 (106713149); phosphoglucomutase / phosphopentomutase: Pgm2a (106719540).
* Sedoheptulose => Sedoheptulose 7-phosphate. ATP + Sedoheptulose <=> ADP + Sedoheptulose 7-phosphate (R01844, EC 2.7.1.14). Catalysed by sedoheptulokinase: 106721006.
* 2-Deoxy-D-ribose 1-phosphate <=> 2-Deoxy-D-ribose 5-phosphate (R02749, EC 5.4.2.7). Catalysed by phosphoglucomutase / phosphopentomutase: Pgm2a.
* 2-Deoxy-D-ribose 5-phosphate <=> D-Glyceraldehyde 3-phosphate. 2-Deoxy-D-ribose 5-phosphate <=> D-Glyceraldehyde 3-phosphate + Acetaldehyde (R01066, EC 4.1.2.4). Catalysed by deoxyribose-phosphate aldolase: Dera (106707291), 106714754.
* Deoxyribose <=> 2-Deoxy-D-ribose 5-phosphate. 2-Deoxy-D-ribose 5-phosphate + ADP <=> Deoxyribose + ATP (R02750, EC 2.7.1.15). Catalysed by ribokinase: 106719903.

The pathway described above: Pentose phosphate pathway - Papilio machaon (common yellow swallowtail)
KEGG pathway pmac00030
Class: Metabolism > Carbohydrate metabolism

The pentose phosphate pathway is a process of glucose turnover that produces NADPH as reducing equivalents and pentoses as essential parts of nucleotides. There are two different phases in the pathway. One is irreversible oxidative phase in which glucose-6P is converted to ribulose-5P by oxidative decarboxylation, and NADPH is generated. The other is reversible non-oxidative phase in which phosphorylated sugars are interconverted to generate xylulose-5P, ribulose-5P, and ribose-5P. Phosphoribosyl pyrophosphate (PRPP) formed from ribose-5P is an activated compound used in the biosynthesis of histidine and purine/pyrimidine nucleotides. This pathway map also shows the Entner-Doudoroff pathway where 6-P-gluconate is dehydrated and then cleaved into pyruvate and glyceraldehyde-3P.

Modules complete in this genome:
* Pentose phosphate pathway (Pentose phosphate cycle) (M00004)
* PRPP biosynthesis, ribose-5P => PRPP (M00005)
* Pentose phosphate pathway, oxidative phase, glucose-6P => ribulose-5P (M00006)
* Pentose phosphate pathway, non-oxidative phase, fructose-6P => ribose-5P (M00007)
